Organism: Dorcoceras hygrometricum. Proteins placed by automatic annotation (unreviewed entries).

Other members. Genes: F511_36775 (A0A2Z7BEW2), F511_29550 (A0A2Z7DEZ8)

Pathway: C4 acid pathway (photosynthesis) in Dorcoceras hygrometricum.
